Carbohydrate-active enzymes of one genome, by CAZy family (locus or protein name [GenBank protein]).
Glycoside Hydrolases (GH) in 34 proteins; GlycosylTransferases (GT) in 42 proteins; Polysaccharide Lyases (PL) in 1 proteins; Carbohydrate Esterases (CE) in 9 proteins; Carbohydrate-Binding Modules (CBM) in 15 proteins

GH1
  E5F05_03970 [QBY07148.1]
  E5F05_02815 [QBY06876.1]
  E5F05_05455 [QBY07507.1]
  E5F05_04935 [QBY07325.1]
  E5F05_18265 [QBY09705.1]
GH2
  E5F05_01640 [QBY06682.1]
  E5F05_00190 [QBY07059.1]
GH3
  E5F05_13450 [QBY08857.1]
GH13
  E5F05_10740 [QBY10283.1]
  E5F05_10715 [QBY08367.1]
  E5F05_10410 [QBY08313.1]
  E5F05_10675 [QBY08360.1]
  E5F05_16590 (TreS) [QBY09414.1]
  E5F05_13030 [QBY08778.1]
  E5F05_16580 (TreY) [QBY09412.1]
  E5F05_13095 [QBY08790.1]
GH15
  E5F05_11520 [QBY08510.1]
GH18+CE4+GT2
  E5F05_02355 [QBY06802.1]
GH20
  E5F05_13180 [QBY08806.1]
GH29
  E5F05_01150 [QBY06593.1]
GH35
  E5F05_01180 [QBY06598.1]
GH36
  E5F05_09845 [QBY08217.1]
GH38
  E5F05_02770 [QBY06868.1]
GH43
  E5F05_12045 [QBY08605.1]
  E5F05_12050 [QBY08606.1]
GH77
  E5F05_13070 (MalQ) [QBY08785.1]
GH172
  E5F05_00835 [QBY06537.1]
GH183
  E5F05_00840 [QBY06538.1]
GHnc
  E5F05_06100 [QBY07561.1]
  E5F05_02205 [QBY06780.1]
GT1
  E5F05_01540 [QBY07086.1]
  E5F05_05205 [QBY07503.1]
GT2
  E5F05_03760 [QBY07039.1]
  E5F05_03765 [QBY07040.1]
  E5F05_16720 [QBY09437.1]
  E5F05_16715 [QBY09436.1]
  E5F05_17420 [QBY09557.1]
  E5F05_12880 [QBY08752.1]
  E5F05_06740 [QBY07680.1]
  E5F05_10345 [QBY08300.1]
  E5F05_07600 [QBY07830.1]
GT4
  E5F05_03600 [QBY07010.1]
  E5F05_03795 [QBY07045.1]
  E5F05_03800 [QBY07046.1]
  E5F05_00195 [QBY06424.1]
  E5F05_03460 [QBY07121.1]
  E5F05_17365 [QBY09547.1]
  E5F05_10340 [QBY08299.1]
  E5F05_07605 [QBY07831.1]
  E5F05_13550 (BshA) [QBY08875.1]
  E5F05_17380 [QBY09550.1]
  E5F05_17415 [QBY09556.1]
  E5F05_07620 [QBY07834.1]
  E5F05_07615 [QBY07833.1]
  E5F05_19250 (fragment) [QBY09888.1]
  E5F05_17470 [QBY09567.1]
GT5
  E5F05_08440 [QBY07978.1]
GT9
  E5F05_03785 [QBY07043.1]
  E5F05_03450 [QBY07119.1]
  E5F05_03820 (WaaF) [QBY07129.1]
  E5F05_03830 [QBY07050.1]
GT20
  E5F05_06270 [QBY07593.1]
GT26
  E5F05_13385 [QBY08844.1]
GT28
  E5F05_09965 (MurG) [QBY08238.1]
  E5F05_14025 [QBY08965.1]
GT35
  E5F05_14170 [QBY08993.1]
GT51
  E5F05_01510 [QBY06658.1]
  E5F05_18030 [QBY09669.1]
  E5F05_13395 [QBY08846.1]
GT119
  E5F05_10060 [QBY08254.1]
GTnc
  E5F05_03825 [QBY07049.1]
PL12
  E5F05_17355 (fragment) [QBY09545.1]
CE3
  E5F05_17390 [QBY10389.1]
CE4
  E5F05_05360 [QBY07400.1]
  E5F05_14640 [QBY09081.1]
  E5F05_16010 [QBY09318.1]
  E5F05_14030 [QBY08966.1]
CE9
  E5F05_02230 (NagA) [QBY06785.1]
CE14
  E5F05_12750 [QBY08728.1]
CBM13+CE3
  E5F05_08495 [QBY10240.1]
CBM48+GH13
  E5F05_16570 [QBY10374.1]
  E5F05_16575 (TreZ) [QBY09411.1]
CBM50
  E5F05_13585 [QBY08882.1]
  E5F05_11515 [QBY08509.1]
CBM50+CBM50
  E5F05_05015 [QBY07340.1]
  E5F05_05080 [QBY07351.1]
  E5F05_03960 [QBY07147.1]
  E5F05_06410 [QBY07620.1]
  E5F05_15300 [QBY09198.1]
CBM50+CBM50+CBM50
  E5F05_16965 [QBY09481.1]
CBM51
  E5F05_01785 [QBY06707.1]
CBM51+CBM51
  E5F05_04195 [QBY07189.1]
CBMnc+GH13
  E5F05_12505 [QBY08681.1]
CBMnc+GH33
  E5F05_01590 [QBY06672.1]

This is Deinococcus metallilatus MA1002.